One subsystem of EMBL GEMs Prolixibacter bellariivorans ATCC BAA 1284, a genome-scale metabolic model of Prolixibacter bellariivorans ATCC BAA 1284: 8 reactions and 13 genes.
The model file names no subsystems; reactions are grouped by the subsystem or pathway that their identifiers have in BiGG, VMH, KEGG or MetaCyc, so a group may be only a fragment of its pathway.

1. Alanine racemase, EC 5.1.1.1
   L-Alanine <-> D-Alanine  (cytosol)
   Genes: WP_025864744.1 or WP_027585407.1

2. L-alanine transaminase, EC 2.6.1.2
   2-Oxoglutarate + L-Alanine <-> L-Glutamate + Pyruvate  (cytosol)
   Genes: WP_025863135.1 or WP_025863524.1 or WP_025865628.1

3. Aspartate transaminase, EC 2.6.1.1
   2-Oxoglutarate + L-Aspartate <-> L-Glutamate + Oxaloacetate  (cytosol)
   Genes: WP_025862555.1 or WP_025863135.1 or WP_025863524.1 or WP_025864414.1

4. L-asparaginase, EC 3.5.1.38
   L-Asparagine + H2O -> L-Aspartate + Ammonium  (periplasm)
   Genes: WP_036984112.1

5. L-asparaginase, EC 3.5.1.38
   L-Asparagine + H2O -> L-Aspartate + Ammonium  (cytosol)
   Genes: WP_025863585.1 or WP_027585210.1 or WP_036984112.1

6. Asparagine synthase (glutamine-hydrolysing), EC 6.3.5.4
   L-Aspartate + ATP + L-Glutamine + H2O -> AMP + L-Asparagine + L-Glutamate + H+ + Diphosphate  (cytosol)
   Genes: WP_025863982.1

7. Asparagine synthetase, EC 6.3.1.1
   L-Aspartate + ATP + Ammonium -> AMP + L-Asparagine + H+ + Diphosphate  (cytosol)
   Genes: WP_025865258.1

8. L-aspartate oxidase, EC 1.4.3.2
   L-Aspartate + H2O + O2 -> Hydrogen peroxide + Ammonium + Oxaloacetate  (cytosol)
   Genes: WP_025863014.1

Subsystem: Alanine and Aspartate Metabolism